MapMan bin: RNA processing > mRNA sequestration > mRNA-binding regulatory factor (TZF)
Species: Hordeum vulgare
Database: MapMan bin assignment (PLAZA 5.0)
Identifier: 16.8.2
Parent bin: RNA processing > mRNA sequestration

Genes assigned to this bin (9):
Horvu_MOREX_1H01G095300, Horvu_MOREX_1H01G531600, Horvu_MOREX_2H01G134300, Horvu_MOREX_2H01G134400, Horvu_MOREX_2H01G261900, Horvu_MOREX_3H01G122700, Horvu_MOREX_3H01G724800, Horvu_MOREX_4H01G035100, Horvu_MOREX_5H01G168500
